Organism: Solanum lycopersicum
Source: MapMan bin assignment (PLAZA 5.0)

Genes assigned to this bin (7):
LOC101254179, LOC101262339, LOC101267464, LOC543567, Solyc01g080880.4, Solyc04g082260.4, Solyc06g076600.2

MapMan bin: Phytohormone action > brassinosteroid > perception and signal transduction > receptor complex > signalling protein kinase (BSK)
Identifier: 11.3.2.1.4
Parent bin: Phytohormone action > brassinosteroid > perception and signal transduction > receptor complex
